MapMan bin: Amino acid metabolism > biosynthesis > glutamate family > histidine > histidinol dehydrogenase
Species: Anthoceros agrestis
Database: MapMan bin assignment (PLAZA 5.0)
Identifier: 4.1.1.2.9
Parent bin: Amino acid metabolism > biosynthesis > glutamate family > histidine

Genes assigned to this bin (1):
- AagrBONN_evm.TU.Sc2ySwM_228.1565
